MapMan bin: Coenzyme metabolism > iron-sulfur cluster assembly machinery > plastidial SUF system > export machinery > transfer factor (NEET)
Species: Oryza sativa Japonica Group
Database: MapMan bin assignment (MapMan store resource 541)
Identifier: 7.11.1.3.1
Parent bin: Coenzyme metabolism > iron-sulfur cluster assembly machinery > plastidial SUF system > export machinery

Genes assigned to this bin (1):
- LOC4343177 (uncharacterized LOC4343177)
